A KEGG organism pathway
Organism: Oleiharenicola sp. Vm1 (Prokaryotes > Bacteria > Verrucomicrobiota > Oleiharenicola)
Derived from the reference map by orthology, which does not show that the pathway is active here.
Only part of this genome's gene assignments is listed here.

Genes
  glyA (ACMYLB_19190): glycine hydroxymethyltransferase [K00600; EC 2.1.2.1]

The pathway described above: Folate transport and metabolism - Oleiharenicola sp. Vm1
KEGG pathway olv04981
Class: Organismal Systems > Digestive system
